Chorismate biosynthesis in Vibrio maritimus

Class: Metabolic intermediate biosynthesis. Proteins placed by automatic annotation (unreviewed entries).

Sub-pathway: chorismate from D-erythrose 4-phosphate and phosphoenolpyruvate
Step 1 of 7: 3-deoxy-7-phosphoheptulonate synthase (EC 2.5.1.54). Genes: JCM19235_500 (A0A090S0F4), JCM19235_5003 (A0A090S1W5), JCM19235_499 (A0A090S3X9), JCM19235_6905 (A0A090SFT0), JCM19240_2505 (A0A090T4V7), JCM19240_1306 (A0A090T5A4), JCM19240_2934 (A0A090TDN8)
  D-erythrose 4-phosphate + phosphoenolpyruvate + H2O = 7-phospho-2-dehydro-3-deoxy-D-arabino-heptonate + phosphate [RHEA:14717]
Step 2 of 7: 3-dehydroquinate synthase (EC 4.2.3.4). Genes: aroB (JCM19235_2843, A0A090S6L4), aroB (JCM19240_177, A0A090TG32)
  7-phospho-2-dehydro-3-deoxy-D-arabino-heptonate = 3-dehydroquinate + phosphate [RHEA:21968]
Step 3 of 7: 3-dehydroquinate dehydratase (EC 4.2.1.10). Genes: aroQ (JCM19235_7115, A0A090S645), aroQ (JCM19240_4608, A0A090TB51)
  3-dehydroquinate = 3-dehydroshikimate + H2O [RHEA:21096]
Step 4 of 7: shikimate dehydrogenase (NADP(+)) (EC 1.1.1.25). Genes: aroE (JCM19235_3265, A0A090S8E6), aroE (JCM19240_1349, A0A090TDL6)
  shikimate + NADP(+) = 3-dehydroshikimate + NADPH + H(+) [RHEA:17737]
Step 5 of 7: shikimate kinase (EC 2.7.1.71). Genes: aroK (JCM19240_176, A0A090TEI0)
  shikimate + ATP = 3-phosphoshikimate + ADP + H(+) [RHEA:13121]
Step 6 of 7: 3-phosphoshikimate 1-carboxyvinyltransferase (EC 2.5.1.19). Genes: aroA (JCM19235_1789, A0A090S5A8)
  3-phosphoshikimate + phosphoenolpyruvate = 5-O-(1-carboxyvinyl)-3-phosphoshikimate + phosphate [RHEA:21256]
Step 7 of 7: chorismate synthase (EC 4.2.3.5). Genes: aroC (JCM19235_620, A0A090S5Y9), aroC (JCM19240_3256, A0A090TF31)
  5-O-(1-carboxyvinyl)-3-phosphoshikimate = chorismate + phosphate [RHEA:21020]

Not placed at a step:
Other members. Genes: aroK (JCM19235_2842, A0A090S5R2)
